Pathway: Cornified envelope formation - Sclerotinia sclerotiorum
KEGG pathway ssl04382
Organism: Sclerotinia sclerotiorum (Eukaryotes > Fungi > Ascomycetes > Leotiomycetes)
Projected from a reference pathway through KEGG orthologs, so not all of it need apply to this organism.
Class: Organismal Systems > Development and regeneration

Genes
* SS1G_02649: hypothetical protein [K08745; EC 6.2.1.-]
* SS1G_05281: hypothetical protein [K08745; EC 6.2.1.-]
* SS1G_11388: hypothetical protein [K00654; EC 2.3.1.50]
* SS1G_12022: hypothetical protein [K00654; EC 2.3.1.50]
* SS1G_12770: hypothetical protein [K04708; EC 1.1.1.102]
* SS1G_13203: hypothetical protein [K04708; EC 1.1.1.102]
* SS1G_01525: hypothetical protein [K00720; EC 2.4.1.80]
* SS1G_08093: hypothetical protein [K08726; EC 3.3.2.10, 3.1.3.76]
* SS1G_13652: hypothetical protein [K08726; EC 3.3.2.10, 3.1.3.76]
* SS1G_08489: serine/threonine protein phosphatase PP2A catalytic subunit [K04382; EC 3.1.3.16]
* SS1G_07119: protein phosphatase PP2A regulatory subunit [K03456]
* SS1G_07871: hypothetical protein [K04354]
* SS1G_07868: conserved hypothetical protein [K11584]
* SS1G_03526: hypothetical protein [K01372; EC 3.4.22.40]
